molybdenum cofactor biosynthesis

Organism: Theobroma cacao
Source: CocoaCyc enzyme list, placed on PMN pathways by enzyme name (computationally predicted pathway/genome database)

Identifier: PWY-6823
Pathway class: Molybdenum-Containing Cofactor Biosynthesis
Linked pathways: molybdopterin -> molybdenum cofactor biosynthesis
Evidence in the reference record: experimental

Summary (from the reference record of this pathway):
General Background The transition element molybdenum (Mo) has been long known as an essential micronutrient across the kingdoms of plants, animals, fungi and bacteria. However, molybdate itself is catalytically inactive and, with the exception of bacterial nitrogenase, needs to be activated through complexation by a special cofactor. There are several molybdenum cofactors, including molybdopterin (MPT), guanylyl molybdenum cofactor (MGD), cytidylyl molybdenum cofactor, or others [PMID 1587808]. The chemical nature and biosynthesis of molybdenum cofactors have been investigated in detail in bacteria [PMID 7836363, 8514783, 8514782, 1587808, 14761975] and plants [PMID 16669776, 16784786, 12147719, 16234918, 9421926]. All of the different cofactors are synthesized from molybdopterin (MPT). The variability of the molybdenum cofactors found in bacteria is achieved by the attachment of GMP, AMP, IMP, or CMP to the phosphate group of MPT. The MPT structure is conserved in all organisms and it has been demonstrated that its biosynthesis is preserved in bacteria and plants alike. It is produced from GTP via cyclic pyranopterin monophosphate (precursor Z) in two steps catalyzed by cyclic pyranopterin monophosphate synthase and molybdopterin synthase [PMID 7890743]. The small subunits of MPT synthases from different organisms (such as the bacterial MoaD protein) contain a double glycine motif at the C terminus. The free carboxylate group of the terminal glycine is activated by an accessory protein (MoeB in bacteria, MOCS3 in humans and Cnx5 in plants) to a carboxy-adenylate form, which is then sulfurylated by a sulfurase, resulting in a thiocarboxylate. Each small subunit in the complex donates the sulfur atom of the thiocarboxylate to cyclic pyranopterin monophosphate, resulting in formation of molybdopterin [PMID 11459846]. The insertion of Mo into molybdopterin, forming the biologically active prosthetic group, is catalyzed in eukaryotes by a multifunctional two-domain protein. The protein first activates molybdopterin to adenylyl-molybdopterin [PMID 15504727, 9341109, 11554796, 12590921, 10823911] and then inserts molybdate into the cofactor in a step that involves AMP cleavage [PMID 16636046, 15504727]. In a somewhat analogous manner, in Escherichia coli the MoeA protein mediates ligation of Mo to molybdopterin while the MogA protein enhances this process in an ATP-dependent manner [PMID 17198377]. The insertion of Mo coincides with the release of copper bound to the molybdopterin dithiolate sulfur [PMID 15306815] which seems to play a more stabilizing role of MPT-AMP than being actively involved in Mo insertion [PMID 16636046]. About This Pathway A difference between the prokaryotic and eukaryotic pathways occurs early in the pathway. In the bacterial pathway, the cysteine desulfurase (IscS) transfers a sulfur atom from L-cysteine directly to the small subunit of the MPT synthase, MoaD. In the eukaryotic pathway the sulfur from L-cysteine is first transferred to a cysteine desulfurylase (NFS1) [PMID 18650437], which transfers it to the sulfurylase domain of MOCS3. The latter transfers the sulfur to the small subunit of the molybdopterin synthase. Other differences between the two pathways are at the enzyme level. Some of the eukaryotic enzymes are fusion proteins with two functional domains, each catalyzing a different step in the pathway, while the bacterial proteins are single domain enzymes and catalyze only a single step.

Reaction steps:
1. S-adenosyl-L-methionine + GTP + a reduced two electron carrier => (8S)-3',8-cyclo-7,8-dihydroguanosine 5'-triphosphate + L-methionine + 5'-deoxyadenosine + an oxidized electron carrier + H+ (EC 4.1.99.22; RXN-8340)
   enzyme: GTP 3',8'-cyclase, encoded by Thecc.09G200100, Thecc.01G341400
2. (8S)-3',8-cyclo-7,8-dihydroguanosine 5'-triphosphate => cyclic pyranopterin phosphate + diphosphate (EC 4.6.1.17; RXN-17809)
   enzyme: cyclic pyranopterin monophosphate synthase, encoded by Thecc.01G341400
3. cyclic pyranopterin phosphate + 2 thiocarboxylated [small subunit of molybdopterin synthase] + H2O => molybdopterin + 2 small subunit of molybdopterin synthase + 3 H+ (EC 2.8.1.12; RXN-8342)
   enzyme: molybdopterin synthase, encoded by Thecc.08G179500, Thecc.09G252400
   follows step 5
4. a small subunit of molybdopterin synthase + ATP + H+ => a carboxy-adenylated [small subunit of molybdopterin synthase] + diphosphate (EC 2.7.7.80; RXN-11361)
   enzyme: molybdopterin-synthase adenylyltransferase, encoded by Thecc.06G172000, Thecc.07G030400
5. a carboxy-adenylated [small subunit of molybdopterin synthase] + a [molybdopterin synthase sulfurtransferase]-S-sulfanyl-L-cysteine + a reduced two electron carrier => a thiocarboxylated [small subunit of molybdopterin synthase] + a [molybdopterin synthase sulfurtransferase]-L-cysteine + AMP + an oxidized electron carrier + H+ (EC 2.8.1.11; RXN-12473)
   enzyme: molybdopterin synthase sulfurtransferase, encoded by Thecc.06G172000, Thecc.07G030400
6. H+ + molybdopterin + ATP => adenylyl-molybdopterin + diphosphate (EC 2.7.7.75; RXN-8344)
   enzyme: molybdopterin adenylyltransferase, encoded by Thecc.09G265000
   follows step 3
7. adenylyl-molybdopterin + molybdate + H+ => MoO2-molybdopterin cofactor + AMP + H2O (EC 2.10.1.1; RXN-8348)
   enzyme: molybdopterin molybdotransferase, encoded by Thecc.09G265000
8. L-cysteine + an [L-cysteine desulfurase]-L-cysteine <=> L-alanine + an [L-cysteine desulfurase]-S-sulfanyl-L-cysteine (EC 2.8.1.7; RXN0-308)
   enzyme: L-cysteine:[protein cysteine] sulfurtransferase, encoded by Thecc.01G079500, Thecc.09G251700, Thecc.09G232700, Thecc.01G129200

Genes (11): Thecc.09G200100, Thecc.01G341400, Thecc.08G179500, Thecc.09G252400, Thecc.06G172000, Thecc.07G030400, Thecc.09G265000, Thecc.01G079500, Thecc.09G251700, Thecc.09G232700, Thecc.01G129200
